A KEGG organism pathway
Organism: Rhinolophus ferrumequinum (greater horseshoe bat) (Eukaryotes > Animals > Mammals > Chiroptera) (part 2 of 2)
Derived from the reference map by orthology, which does not show that the pathway is active here.

Genes:
NDUFS8 (117030216): NADH dehydrogenase [ubiquinone] iron-sulfur protein 8, mitochondrial [K03941; EC 7.1.1.2]
NDUFV1 (117031276): NADH dehydrogenase [ubiquinone] flavoprotein 1, mitochondrial [K03942; EC 7.1.1.2]
NDUFV2 (117011815): NADH dehydrogenase [ubiquinone] flavoprotein 2, mitochondrial [K03943; EC 7.1.1.2]
NDUFV3 (117037775): NADH dehydrogenase [ubiquinone] flavoprotein 3, mitochondrial isoform X1 [K03944]
117013892: NADH dehydrogenase [ubiquinone] 1 alpha subcomplex subunit 1-like [K03945]
NDUFA1 (117020414): NADH dehydrogenase [ubiquinone] 1 alpha subcomplex subunit 1 [K03945]
NDUFA2 (117016928): NADH dehydrogenase [ubiquinone] 1 alpha subcomplex subunit 2 [K03946]
117012235: NADH dehydrogenase [ubiquinone] 1 alpha subcomplex subunit 3-like [K03947]
NDUFA3 (117034515): NADH dehydrogenase [ubiquinone] 1 alpha subcomplex subunit 3 [K03947]
117012439: cytochrome c oxidase subunit NDUFA4-like [K03948]
117012528: cytochrome c oxidase subunit NDUFA4 [K03948]
117017699: cytochrome c oxidase subunit NDUFA4-like [K03948]
117019217: cytochrome c oxidase subunit NDUFA4-like [K03948]
117020602: cytochrome c oxidase subunit NDUFA4-like [K03948]
117021509: cytochrome c oxidase subunit NDUFA4-like [K03948]
117022975: cytochrome c oxidase subunit NDUFA4-like [K03948]
COXFA4L2 (117028584): NADH dehydrogenase [ubiquinone] 1 alpha subcomplex subunit 4-like 2 [K03948]
117032495: cytochrome c oxidase subunit NDUFA4-like [K03948]
117032927: cytochrome c oxidase subunit NDUFA4 [K03948]
117033660: cytochrome c oxidase subunit NDUFA4 [K03948]
117034636: cytochrome c oxidase subunit NDUFA4 [K03948]
117038522: cytochrome c oxidase subunit NDUFA4-like [K03948]
117013704: NADH dehydrogenase [ubiquinone] 1 alpha subcomplex subunit 5-like [K03949]
NDUFA5 (117018288): NADH dehydrogenase [ubiquinone] 1 alpha subcomplex subunit 5 [K03949]
117026240: NADH dehydrogenase [ubiquinone] 1 alpha subcomplex subunit 5-like [K03949]
117026264: NADH dehydrogenase [ubiquinone] 1 alpha subcomplex subunit 5-like isoform X1 [K03949]
NDUFA6 (117029429): NADH dehydrogenase [ubiquinone] 1 alpha subcomplex subunit 6 [K03950]
NDUFA7 (117037922): NADH dehydrogenase [ubiquinone] 1 alpha subcomplex subunit 7 [K03951]
NDUFA8 (117032487): NADH dehydrogenase [ubiquinone] 1 alpha subcomplex subunit 8 [K03952]
NDUFA9 (117029035): NADH dehydrogenase [ubiquinone] 1 alpha subcomplex subunit 9, mitochondrial isoform X1 [K03953]
NDUFA10 (117025900): NADH dehydrogenase [ubiquinone] 1 alpha subcomplex subunit 10, mitochondrial [K03954]
NDUFAB1 (117019356): acyl carrier protein, mitochondrial [K03955]
NDUFA11 (117038340): NADH dehydrogenase [ubiquinone] 1 alpha subcomplex subunit 11 [K03956]
NDUFB1 (117024244): NADH dehydrogenase [ubiquinone] 1 beta subcomplex subunit 1 [K03957]
117035392: NADH dehydrogenase [ubiquinone] 1 beta subcomplex subunit 1-like [K03957]
NDUFB2 (117018092): NADH dehydrogenase [ubiquinone] 1 beta subcomplex subunit 2, mitochondrial [K03958]
117011836: NADH dehydrogenase [ubiquinone] 1 beta subcomplex subunit 3-like [K03959]
NDUFB3 (117026237): NADH dehydrogenase [ubiquinone] 1 beta subcomplex subunit 3 [K03959]
117029978: NADH dehydrogenase [ubiquinone] 1 beta subcomplex subunit 3-like [K03959]
117019679: LOW QUALITY PROTEIN: NADH dehydrogenase [ubiquinone] 1 beta subcomplex subunit 4-like [K03960]
NDUFB4 (117031556): NADH dehydrogenase [ubiquinone] 1 beta subcomplex subunit 4 [K03960]
NDUFB5 (117033783): NADH dehydrogenase [ubiquinone] 1 beta subcomplex subunit 5, mitochondrial isoform X1 [K03961]
NDUFB6 (117032446): NADH dehydrogenase [ubiquinone] 1 beta subcomplex subunit 6 isoform X1 [K03962]
NDUFB7 (117037957): NADH dehydrogenase [ubiquinone] 1 beta subcomplex subunit 7 [K03963]
NDUFB8 (117035923): NADH dehydrogenase [ubiquinone] 1 beta subcomplex subunit 8, mitochondrial isoform X1 [K03964]
NDUFB9 (117034135): NADH dehydrogenase [ubiquinone] 1 beta subcomplex subunit 9 [K03965]
NDUFB10 (117019764): NADH dehydrogenase [ubiquinone] 1 beta subcomplex subunit 10 [K03966]
NDUFC1 (117037559): NADH dehydrogenase [ubiquinone] 1 subunit C1, mitochondrial [K03967]
NDUFC2 (117031012): NADH dehydrogenase [ubiquinone] 1 subunit C2 isoform X1 [K03968]
CHRM1 (117030679): muscarinic acetylcholine receptor M1 [K04129]
CHRM3 (117018403): muscarinic acetylcholine receptor M3 [K04131]
CHRM5 (117023258): muscarinic acetylcholine receptor M5 [K04133]
GPR37 (117018269): prosaposin receptor [K04243]
PPP3CA (117022051): serine/threonine-protein phosphatase 2B catalytic subunit alpha isoform isoform X1 [K04348; EC 3.1.3.16]
PPP3CB (117035970): LOW QUALITY PROTEIN: serine/threonine-protein phosphatase 2B catalytic subunit beta isoform [K04348; EC 3.1.3.16]
PPP3CC (117037738): serine/threonine-protein phosphatase 2B catalytic subunit gamma isoform isoform X1 [K04348; EC 3.1.3.16]
BDNF (117029758): LOW QUALITY PROTEIN: brain-derived neurotrophic factor [K04355]
BRAF (117018062): serine/threonine-protein kinase B-raf isoform X1 [K04365; EC 2.7.11.1]
RAF1 (117037259): RAF proto-oncogene serine/threonine-protein kinase isoform X1 [K04366; EC 2.7.11.1]
MAP2K1 (117022968): dual specificity mitogen-activated protein kinase kinase 1 [K04368; EC 2.7.12.2]
MAP2K2 (117037633): dual specificity mitogen-activated protein kinase kinase 2 [K04369; EC 2.7.12.2]
MAPK1 (117017296): mitogen-activated protein kinase 1 [K04371; EC 2.7.11.24]
ATF4 (117028134): cyclic AMP-dependent transcription factor ATF-4 [K04374]
MAPT (117012835): microtubule-associated protein tau isoform X1 [K04380]
IL1A (117019304): interleukin-1 alpha [K04383]
AXIN2 (117013344): axin-2 isoform X1 [K04385]
FASLG (117014309): tumor necrosis factor ligand superfamily member 6 [K04389]
FAS (117035725): tumor necrosis factor receptor superfamily member 6 isoform X1 [K04390]
RAC1 (117016447): ras-related C3 botulinum toxin substrate 1 [K04392]
CASP7 (117036398): caspase-7 [K04397; EC 3.4.22.60]
CASP8 (117025976): caspase-8 [K04398; EC 3.4.22.61]
CASP9 (117027311): caspase-9 isoform X1 [K04399; EC 3.4.22.62]
MAP3K10 (117035063): mitogen-activated protein kinase kinase kinase 10 [K04418; EC 2.7.11.25]
MAP3K5 (117020789): mitogen-activated protein kinase kinase kinase 5 isoform X1 [K04426; EC 2.7.11.25]
MAP2K7 (117037761): dual specificity mitogen-activated protein kinase kinase 7 isoform X1 [K04431; EC 2.7.12.2]
MAP2K3 (117013305): dual specificity mitogen-activated protein kinase kinase 3 isoform X1 [K04432; EC 2.7.12.2]
117018399: dual specificity mitogen-activated protein kinase kinase 3 [K04432; EC 2.7.12.2]
MAP2K6 (117013904): dual specificity mitogen-activated protein kinase kinase 6 isoform X1 [K04433; EC 2.7.12.2]
MAPK9 (117016634): mitogen-activated protein kinase 9 isoform X1 [K04440; EC 2.7.11.24]
MAPK10 (117022220): mitogen-activated protein kinase 10 isoform X1 [K04440; EC 2.7.11.24]
117026302: mitogen-activated protein kinase 8-like [K04440; EC 2.7.11.24]
MAPK8 (117035933): mitogen-activated protein kinase 8 isoform X1 [K04440; EC 2.7.11.24]
MAPK14 (117016461): mitogen-activated protein kinase 14 isoform X1 [K04441; EC 2.7.11.24]
MAPK13 (117020595): mitogen-activated protein kinase 13 [K04441; EC 2.7.11.24]
MAPK11 (117029085): mitogen-activated protein kinase 11 isoform X1 [K04441; EC 2.7.11.24]
MAPK12 (117029232): mitogen-activated protein kinase 12 isoform X1 [K04441; EC 2.7.11.24]
DDIT3 (117028473): DNA damage-inducible transcript 3 protein [K04452]
PSEN1 (117023253): presenilin-1 isoform X1 [K04505; EC 3.4.23.-]
CAMK2B (117012276): calcium/calmodulin-dependent protein kinase type II subunit beta isoform X1 [K04515; EC 2.7.11.17]
CAMK2A (117016683): calcium/calmodulin-dependent protein kinase type II subunit alpha isoform X1 [K04515; EC 2.7.11.17]
CAMK2G (117035828): calcium/calmodulin-dependent protein kinase type II subunit gamma isoform X1 [K04515; EC 2.7.11.17]
CAMK2D (117038075): LOW QUALITY PROTEIN: calcium/calmodulin-dependent protein kinase type II subunit delta [K04515; EC 2.7.11.17]
IL1B (117019267): interleukin-1 beta [K04519]
APP (117034292): amyloid-beta precursor protein isoform X1 [K04520]
PSEN2 (117018604): presenilin-2 isoform X1 [K04522; EC 3.4.23.-]
SNCA (117022135): alpha-synuclein [K04528]
HTT (117022642): huntingtin [K04533]
117015137: ubiquitin-conjugating enzyme E2 L3-like [K04552; EC 2.3.2.23]
UBE2L3 (117017467): ubiquitin-conjugating enzyme E2 L3 [K04552; EC 2.3.2.23]
117024972: ubiquitin-conjugating enzyme E2 L3-like [K04552; EC 2.3.2.23]
117030860: ubiquitin-conjugating enzyme E2 L3-like [K04552; EC 2.3.2.23]
117033389: ubiquitin-conjugating enzyme E2 L3-like isoform X1 [K04552; EC 2.3.2.23]
UBE2L6 (117030200): ubiquitin/ISG15-conjugating enzyme E2 L6 isoform X1 [K04553; EC 2.3.2.23]
UBE2J2 (117027271): ubiquitin-conjugating enzyme E2 J2 isoform X1 [K04554; EC 2.3.2.23]
UBE2G2 (117012449): ubiquitin-conjugating enzyme E2 G2 [K04555; EC 2.3.2.23]
PRKN (117020770): E3 ubiquitin-protein ligase parkin isoform X1 [K04556; EC 2.3.2.31]
SEPTIN5 (117017532): septin 5 [K04557]
SNCAIP (117024948): synphilin-1 [K04558]
HIP1 (117024672): huntingtin interacting protein 1 [K04559]
STX1A (117024703): syntaxin 1A [K04560]
SOD1 (117031769): superoxide dismutase [Cu-Zn] [K04565; EC 1.15.1.1]
CCS (117030909): copper chaperone for superoxide dismutase [K04569]
BCL2L1 (117015788): bcl-2-like protein 1 [K04570]
NEFL (117038185): neurofilament light polypeptide [K04572]
NEFM (117037878): neurofilament medium polypeptide (neurofilament 3) [K04573]
NEFH (117017613): neurofilament heavy polypeptide [K04574]
ALS2 (117025616): alsin isoform X1 [K04575]
GRM1 (117020443): metabotropic glutamate receptor 1 isoform X1 [K04603]
GRM5 (117030808): metabotropic glutamate receptor 5 isoform X1 [K04604]
GNAQ (117031869): guanine nucleotide-binding protein G(q) subunit alpha [K04634]
IFT57 (117012428): intraflagellar transport protein 57 [K04638]
HAP1 (117013209): huntingtin-associated protein 1 [K04647]
DCTN1 (117033400): dynactin subunit 1 isoform X1 [K04648]
BID (117028334): BH3-interacting domain death agonist [K04726]
RELA (117030742): transcription factor p65 isoform X1 [K04735]
117029875: caspase-12-like [K04741; EC 3.4.22.-]
117018979: nicotinic acetylcholine receptor alpha-7 [K04809]
CACNA1B (117032070): LOW QUALITY PROTEIN: voltage-dependent N-type calcium channel subunit alpha-1B [K04849]
CACNA1C (117029264): voltage-dependent L-type calcium channel subunit alpha-1C isoform X1 [K04850]
CACNA1D (117036785): voltage-dependent L-type calcium channel subunit alpha-1D isoform X1 [K04851]
CACNA1F (117023033): voltage-dependent L-type calcium channel subunit alpha-1F isoform X1 [K04853]
CACNA1S (117018578): voltage-dependent L-type calcium channel subunit alpha-1S isoform X1 [K04857]
ITPR1 (117037173): inositol 1,4,5-trisphosphate receptor type 1 isoform X1 [K04958]
ITPR2 (117028439): inositol 1,4,5-trisphosphate receptor type 2 isoform X1 [K04959]
ITPR3 (117020871): inositol 1,4,5-trisphosphate receptor type 3 [K04960]
RYR1 (117034373): LOW QUALITY PROTEIN: ryanodine receptor 1 [K04961]
RYR2 (117018496): ryanodine receptor 2 isoform X1 [K04962]
RYR3 (117023262): ryanodine receptor 3 [K04963]
TRPC3 (117038351): transient receptor potential cation channel subfamily C member 3 [K04966]
SLC6A3 (117024975): solute carrier family 6 (neurotransmitter transporter, dopamine) member 3 [K05036]
TNFRSF1B (117027578): tumor necrosis factor receptor superfamily member 1B [K05141]
GRIA1 (117016597): glutamate receptor 1 isoform X1 [K05197]
GRIA2 (117037765): glutamate receptor 2 isoform X1 [K05198]
GRIA3 (117025886): glutamate receptor 3 isoform X1 [K05199]
GRIA4 (117030472): glutamate receptor 4 isoform X1 [K05200]
GRIN1 (117031907): glutamate receptor ionotropic, NMDA 1 isoform X1 [K05208]
GRIN2A (117019640): glutamate receptor ionotropic, NMDA 2A [K05209]
GRIN2B (117029473): glutamate receptor ionotropic, NMDA 2B [K05210]
GRIN2C (117013780): glutamate receptor ionotropic, NMDA 2C isoform X1 [K05211]
GRIN2D (117034330): glutamate receptor ionotropic, NMDA 2D [K05212]
IL6 (117012414): interleukin-6 [K05405]
TBK1 (117028150): serine/threonine-protein kinase TBK1 isoform X1 [K05410; EC 2.7.11.10]
CSF1 (117014994): macrophage colony-stimulating factor 1 isoform X1 [K05453]
UCHL1 (117021900): ubiquitin carboxyl-terminal hydrolase isozyme L1 [K05611; EC 3.4.19.12]
PRNP (117015917): major prion protein [K05634]
117021448: protein/nucleic acid deglycase DJ-1 [K05687; EC 3.5.1.124]
PARK7 (117027458): protein/nucleic acid deglycase DJ-1 [K05687; EC 3.5.1.124]
117033454: protein/nucleic acid deglycase DJ-1-like [K05687; EC 3.5.1.124]
PINK1 (117026727): serine/threonine-protein kinase PINK1, mitochondrial [K05688; EC 2.7.11.1]
ATP2A3 (117013297): sarcoplasmic/endoplasmic reticulum calcium ATPase 3 isoform X1 [K05853; EC 7.2.2.10]
ATP2A2 (117017773): sarcoplasmic/endoplasmic reticulum calcium ATPase 2 [K05853; EC 7.2.2.10]
ATP2A1 (117019508): sarcoplasmic/endoplasmic reticulum calcium ATPase 1 isoform X1 [K05853; EC 7.2.2.10]
PLCB1 (117015870): 1-phosphatidylinositol 4,5-bisphosphate phosphodiesterase beta-1 isoform X1 [K05858; EC 3.1.4.11]
PLCB4 (117015942): 1-phosphatidylinositol 4,5-bisphosphate phosphodiesterase beta-4 isoform X1 [K05858; EC 3.1.4.11]
PLCB2 (117024110): 1-phosphatidylinositol 4,5-bisphosphate phosphodiesterase beta-2 [K05858; EC 3.1.4.11]
PLCB3 (117030619): 1-phosphatidylinositol 4,5-bisphosphate phosphodiesterase beta-3 [K05858; EC 3.1.4.11]
VDAC1 (117016684): voltage-dependent anion-selective channel protein 1 [K05862]
SLC25A4 (117021321): LOW QUALITY PROTEIN: ADP/ATP translocase 1 [K05863]
117023833: LOW QUALITY PROTEIN: ADP/ATP translocase 2-like [K05863]
SLC25A5 (117028369): ADP/ATP translocase 2 [K05863]
117035497: LOW QUALITY PROTEIN: ADP/ATP translocase 3-like [K05863]
SLC25A6 (117036658): ADP/ATP translocase 3 [K05863]
SLC25A31 (117037410): ADP/ATP translocase 4 [K05863]
PPID (117037554): peptidyl-prolyl cis-trans isomerase D [K05864; EC 5.2.1.8]
117038732: peptidyl-prolyl cis-trans isomerase D [K05864; EC 5.2.1.8]
MFN2 (117026917): mitofusin 2 [K06030; EC 3.6.5.-]
PPP3R2 (117032505): calcineurin subunit B type 2 [K06268]
PPP3R1 (117033213): calcineurin subunit B type 1 isoform X1 [K06268]
ADRM1 (117015824): proteasomal ubiquitin receptor ADRM1 isoform X1 [K06691]
PSMD9 (117017517): 26S proteasome non-ATPase regulatory subunit 9 [K06693]
MTOR (117026614): serine/threonine-protein kinase mTOR [K07203; EC 2.7.11.1]
117017393: tubulin alpha-3 chain isoform X1 [K07374]
TUBAL3 (117019085): tubulin alpha chain-like 3 isoform X1 [K07374]
117025821: tubulin alpha-4A chain [K07374]
117026321: tubulin alpha-8 chain-like [K07374]
TUBA1A (117028445): tubulin alpha-1A chain [K07374]
117028446: tubulin alpha-1C chain [K07374]
117028580: tubulin alpha-1B chain [K07374]
117029314: tubulin alpha-8 chain [K07374]
117032840: LOW QUALITY PROTEIN: tubulin alpha chain-like [K07374]
TUBB6 (117011855): tubulin beta-6 chain [K07375]
TUBB1 (117015786): tubulin beta-1 chain [K07375]
TUBB (117020237): tubulin beta chain [K07375]
TUBB2B (117026901): tubulin beta-2B chain [K07375]
117026902: tubulin beta-2A chain [K07375]
TUBB4B (117032187): tubulin beta-4B chain [K07375]
117034714: tubulin beta-3 chain [K07375]
TUBB4A (117037616): tubulin beta-4A chain [K07375]
PRPH (117028444): peripherin [K07607]
KRAS (117028978): GTPase KRas isoform X1 [K07827]
NRAS (117014672): GTPase NRas [K07828]
RAB1A (117032661): ras-related protein Rab-1A [K07874]
117017475: ras-related protein Rab-5A-like [K07887]
RAB5A (117036886): ras-related protein Rab-5A [K07887]
RAB8A (117037735): ras-related protein Rab-8A [K07901]
RAB39B (117030195): Ras-related protein Rab-39B [K07925]
NOX1 (117025704): NADPH oxidase 1 isoform X1 [K08008]
ULK2 (117013180): serine/threonine-protein kinase ULK2 isoform X1 [K08269; EC 2.7.11.1]
ATG13 (117030128): autophagy-related protein 13 isoform X1 [K08331]
PIK3R4 (117037157): phosphoinositide 3-kinase regulatory subunit 4 [K08333; EC 2.7.11.1]
BECN1 (117013838): beclin-1 isoform X1 [K08334]
BECN2 (117018710): beclin-2 [K08334]
HTRA2 (117033097): serine protease HTRA2, mitochondrial isoform X1 [K08669; EC 3.4.21.108]
HSD17B10 (117021353): 3-hydroxyacyl-CoA dehydrogenase type-2 isoform X1 [K08683; EC 1.1.1.35, 1.1.1.178]
117012310: cytochrome c [K08738]
117017381: cytochrome c-like [K08738]
117025500: cytochrome c, testis-specific [K08738]
117026373: cytochrome c-like [K08738]
117026697: cytochrome c homolog [K08738]
117030474: cytochrome c [K08738]
UBB (117013762): polyubiquitin-B [K08770]
UBC (117017557): polyubiquitin-C [K08770]
LRRK2 (117029126): leucine-rich repeat serine/threonine-protein kinase 2 isoform X1 [K08844; EC 2.7.11.1]
ARAF (117022263): serine/threonine-protein kinase A-Raf [K08845; EC 2.7.11.1]
ERN1 (117013115): serine/threonine-protein kinase/endoribonuclease IRE1 isoform X1 [K08852; EC 2.7.11.1, 3.1.26.-]
EIF2AK3 (117033020): eukaryotic translation initiation factor 2-alpha kinase 3 isoform X1 [K08860; EC 2.7.11.1]
CSNK1A1 (117016413): casein kinase I isoform X1 [K08957; EC 2.7.11.1]
CSNK1E (117028606): casein kinase I isoform X1 [K08960; EC 2.7.11.1]
XBP1 (117017386): X box-binding protein 1 [K09027]
ATF6 (117015170): cyclic AMP-dependent transcription factor ATF-6 alpha [K09054]
TRAP1 (117019538): TNF receptor-associated protein 1 [K09488]
HSPA5 (117032293): endoplasmic reticulum chaperone BiP [K09490; EC 5.6.1.10]
PPIF (117036342): peptidyl-prolyl cis-trans isomerase F, mitochondrial [K09565; EC 5.2.1.8]
KIF5B (117022181): kinesin-1 heavy chain isoform X1 [K10396; EC 5.6.1.3]
KIF5C (117025673): LOW QUALITY PROTEIN: kinesin heavy chain [K10396; EC 5.6.1.3]
KIF5A (117028143): kinesin heavy chain [K10396; EC 5.6.1.3]
KLC4 (117016425): kinesin light chain [K10407]
KLC1 (117023590): kinesin light chain [K10407]
KLC2 (117030695): kinesin light chain [K10407]
KLC3 (117035179): kinesin light chain [K10407]
DNAH11 (117012301): dynein axonemal heavy chain [K10408]
DNAH17 (117012743): dynein axonemal heavy chain [K10408]
DNAH9 (117013136): dynein axonemal heavy chain [K10408]
DNAH2 (117014070): dynein axonemal heavy chain [K10408]
DNAH10 (117017774): dynein axonemal heavy chain [K10408]
DNAH14 (117018435): dynein axonemal heavy chain [K10408]
DNAH3 (117019842): dynein axonemal heavy chain [K10408]
DNAH8 (117020158): dynein axonemal heavy chain [K10408]
DNAH5 (117025278): dynein axonemal heavy chain [K10408]
DNAH7 (117025708): dynein axonemal heavy chain [K10408]
DNAH6 (117033440): dynein axonemal heavy chain [K10408]
DNAH12 (117036666): dynein axonemal heavy chain [K10408]
DNAH1 (117037228): dynein axonemal heavy chain [K10408]
DNAI1 (117031770): dynein axonemal intermediate chain 1 [K10409]
DNALI1 (117027409): dynein axonemal light intermediate chain 1 [K10410]
DNAL1 (117023636): dynein axonemal light chain 1 [K10411]
DNAL4 (117027959): dynein axonemal light chain 4 [K10412]
DCTN2 (117028147): dynactin subunit 2 isoform X1 [K10424]
DCTN3 (117032242): dynactin subunit 3 [K10425]
DCTN4 (117016556): dynactin subunit 4 [K10426]
DCTN5 (117019601): dynactin subunit 5 [K10427]
DCTN6 (117021719): dynactin subunit 6 [K10428]
MAP1LC3A (117016001): microtubule-associated protein 1 light chain [K10435]
MAP1LC3C (117018628): microtubule-associated protein 1 light chain [K10435]
MAP1LC3B (117034291): microtubule-associated protein 1 light chain [K10435]
UBE2G1 (117013417): LOW QUALITY PROTEIN: ubiquitin-conjugating enzyme E2 G1 [K10575; EC 2.3.2.23]
UBE2J1 (117020186): ubiquitin-conjugating enzyme E2 J1 [K10578; EC 2.3.2.23]
UBA7 (117036540): ubiquitin-like modifier-activating enzyme 7 [K10698; EC 6.2.1.45]
VAPB (117015895): vesicle-associated membrane protein-associated protein B/C [K10707]
117022604: vesicle-associated membrane protein-associated protein B-like [K10707]
SEM1 (117012373): LOW QUALITY PROTEIN: 26S proteasome complex subunit SEM1 [K10881]
117026307: 26S proteasome complex subunit SEM1 [K10881]
DNAI2 (117012691): dynein axonemal intermediate chain 2 [K11143]
NDUFB11 (117022177): NADH dehydrogenase [ubiquinone] 1 beta subcomplex subunit 11, mitochondrial [K11351]
NDUFA12 (117029275): NADH dehydrogenase [ubiquinone] 1 alpha subcomplex subunit 12 [K11352]
NDUFA13 (117038310): NADH dehydrogenase [ubiquinone] 1 alpha subcomplex subunit 13 [K11353]
TOMM40L (117014748): mitochondrial import receptor subunit TOM40 [K11518]
TOMM40 (117034750): mitochondrial import receptor subunit TOM40 [K11518]
DERL1 (117033787): Derlin-1 [K11519]
CDK5R1 (117013954): cyclin-dependent kinase 5 activator 1 [K11716]
DLG4 (117012845): discs large protein 4 [K11828]
ATXN3 (117023503): ataxin-3 [K11863; EC 3.4.22.-]
PTGS2 (117014281): prostaglandin G/H synthase 2 [K11987; EC 1.14.99.1]
CHMP2B (117013806): charged multivesicular body protein 2b [K12192]
TANK (117026161): TRAF family member-associated NF-kappa-B activator isoform X1 [K12650]
FUS (117019637): RNA-binding protein FUS [K13098]
NOS1 (117017522): nitric oxide synthase, brain isoform X1 [K13240; EC 1.14.13.39]
NOS2 (117012675): nitric oxide synthase, inducible [K13241; EC 1.14.13.39]
VCP (117031747): transitional endoplasmic reticulum ATPase isoform X1 [K13525]
BAK1 (117020728): bcl-2 homologous antagonist/killer [K14021]
SQSTM1 (117016671): sequestosome-1 [K14381]
VDAC2 (117036062): voltage-dependent anion-selective channel protein 2 [K15040]
VDAC3 (117021686): voltage-dependent anion-selective channel protein 3 isoform X1 [K15041]
PDYN (117015702): proenkephalin-B [K15840]
ACTR1B (117019312): beta-centractin [K16575]
ACTR1A (117036404): alpha-centractin [K16575]
ACTR10 (117023828): actin-related protein 10 [K16576]
RB1CC1 (117034148): RB1-inducible coiled-coil protein 1 isoform X1 [K17589]
ZFYVE1 (117023301): zinc finger FYVE domain-containing protein 1 isoform X1 [K17603]
ATG14 (117023813): beclin 1-associated autophagy-related key regulator [K17889]
ATG2B (117023947): autophagy-related protein 2 homolog B isoform X1 [K17906]
ATG2A (117030401): LOW QUALITY PROTEIN: autophagy-related protein 2 homolog A [K17906]
WIPI1 (117013411): WD repeat domain phosphoinositide-interacting protein 1 [K17908]
WIPI2 (117016698): WD repeat domain phosphoinositide-interacting protein 2 isoform X1 [K17908]
AMBRA1 (117029950): activating molecule in BECN1-regulated autophagy protein 1 [K17985]
SPG11 (117023575): spatacsin [K19026]
PRKCB (117019414): protein kinase C beta type isoform X1 [K19662; EC 2.7.11.13]
PRKCG (117035150): protein kinase C gamma type [K19663; EC 2.7.11.13]
AGER (117020521): receptor for advanced glycosylation end products [K19722]
ATG101 (117029312): autophagy-related protein 101 [K19730]
OPTN (117019124): optineurin [K19946]
SIGMAR1 (117032480): sigma non-opioid intracellular receptor [K20719]
MCU (117036103): calcium uniporter protein, mitochondrial [K20858]
NRBF2 (117036244): nuclear receptor-binding factor 2 [K21246]
MFN1 (117014459): mitofusin 1 [K21356; EC 3.6.5.-]
ULK1 (117017538): serine/threonine-protein kinase ULK1 [K21357; EC 2.7.11.1]
CYBB (117023508): cytochrome b-245 heavy chain [K21421; EC 1.-.-.-]
NOX4 (117031168): NADPH oxidase 4 [K21423; EC 1.6.3.-]
FIG4 (117020823): phosphatidylinositol 3,5-bisphosphate 5-phosphatase [K22913; EC 3.1.3.-]
TARDBP (117026791): TAR DNA-binding protein 43 [K23600]
C9orf72 (117032081): guanine nucleotide exchange protein C9orf72 [K23609]
WDR41 (117024755): WD repeat-containing protein 41 [K23610]
SMCR8 (117012830): guanine nucleotide exchange protein SMCR8 [K23611]
ATXN1 (117026653): ataxin-1 [K23616]
ATXN1L (117034564): ataxin-1-like [K23616]
ATXN2 (117017308): ataxin-2 [K23625]
ATXN2L (117019581): ataxin-2 [K23625]
SPTBN2 (117031253): spectrin beta, non-erythrocytic 2 [K23932]

This pathway is Pathways of neurodegeneration - multiple diseases - Rhinolophus ferrumequinum (greater horseshoe bat).
KEGG pathway rfq05022
